IMP biosynthesis via salvage pathway in Biomaibacter acetigenes

Class: Purine metabolism. Proteins placed by automatic annotation (unreviewed entries).

Sub-pathway: IMP from hypoxanthine
Step 1 of 1: hypoxanthine phosphoribosyltransferase (EC 2.4.2.8). Genes: hpt (D2962_15850, A0A3G2R8R7)
  IMP + diphosphate = hypoxanthine + 5-phospho-alpha-D-ribose 1-diphosphate [RHEA:17973]
  GMP + diphosphate = guanine + 5-phospho-alpha-D-ribose 1-diphosphate [RHEA:25424]
